Pathway: Sulfur relay system - Cercospora beticola
KEGG pathway cbet04122
Organism: Cercospora beticola (Eukaryotes > Fungi > Ascomycetes > Dothideomycetes)
Derived from the reference map by orthology, which does not show that the pathway is active here.
Class: Genetic Information Processing > Folding, sorting and degradation

Interactions and regulation (reference wiring, genes placed by orthology)
Key: -> activation, -| inhibition, => induced expression, =| repressed expression, --- binding, -+- dissociation, ..> indirect effect, -/- lost interaction, ... state change.
CB0940_00107 [iscS] -> CB0940_01977 [TST]
CB0940_01977 [TST] -> CB0940_10236 [MOCS3]
CB0940_08274 [CTU1] -> CB0940_02779 [CTU2]
CB0940_00107 [iscS] -> CB0940_10236 [MOCS3]
CB0940_02959 [URM1] -> CB0940_10236 [MOCS3]; CB0940_01137 [AHP1]/CB0940_07260 [AHP1]
CB0940_05868 [MOCS2B] --- CB0940_10236 [MOCS3]; CB0940_11839 [MOCS2A]

Genes
CB0940_00107: Cysteine desulfurase, mitochondrial [K04487; EC 2.8.1.7]
CB0940_01977: Thiosulfate sulfurtransferase TUM1 [K01011; EC 2.8.1.1, 2.8.1.2]
CB0940_02959: Ubiquitin-related modifier 1 [K12161]
CB0940_10236: Adenylyltransferase and sulfurtransferase uba4 [K11996; EC 2.7.7.80, 2.8.1.11]
CB0940_08274: Cytoplasmic tRNA 2-thiolation protein 1 [K14168; EC 2.7.7.-]
CB0940_02779: Cytoplasmic tRNA 2-thiolation protein 2 [K14169]
CB0940_01137: putative peroxiredoxin pmp20 [K14171; EC 1.11.1.24]
CB0940_07260: putative peroxiredoxin pmp20 [K14171; EC 1.11.1.24]
CB0940_11839: Molybdopterin synthase sulfur carrier subunit [K21232]
CB0940_05868: Molybdopterin synthase catalytic subunit [K03635; EC 2.8.1.12]
CB0940_03280: Molybdenum cofactor biosynthesis protein 1 [K03639; EC 4.1.99.22]
